A KEGG organism pathway
Organism: Corynebacterium zhongnanshanii (Prokaryotes > Bacteria > Actinomycetota > Corynebacterium)
The steps and any description are KEGG's general ones. This genome's genes are matched to them by orthology.

[Reaction sequence 1 (genes listed for only part of it)]
1) L-Glutamate => 4-Aminobutanoate. Reaction R00261. No gene is listed for this step.
2) 4-Aminobutanoate <=> Succinate semialdehyde. 4-Aminobutanoate + 2-Oxoglutarate <=> Succinate semialdehyde + L-Glutamate (R01648, EC 2.6.1.19). Catalysed by 4-aminobutyrate aminotransferase / (S)-3-amino-2-methylpropionate transaminase / 5-aminovalerate transaminase: gabT (IAU67_06760).
3) Succinate semialdehyde => Succinate. Succinate semialdehyde + NAD+ + H2O <=> Succinate + NADH + H+ (R00713, EC 1.2.1.16). Catalysed by succinate-semialdehyde dehydrogenase / glutarate-semialdehyde dehydrogenase: IAU67_04005, IAU67_06645, IAU67_06755. Alternatively: Succinate semialdehyde + NADP+ + H2O <=> Succinate + NADPH + H+ (R00714, EC 1.2.1.16, 1.2.1.79). Catalysed by succinate-semialdehyde dehydrogenase / glutarate-semialdehyde dehydrogenase: IAU67_04005, IAU67_06645, IAU67_06755.

[Further reactions]
* Acetyl-CoA <=> Acetoacetyl-CoA. 2 Acetyl-CoA <=> CoA + Acetoacetyl-CoA (R00238, EC 2.3.1.9). Catalysed by acetyl-CoA C-acetyltransferase: IAU67_00815, IAU67_03735, IAU67_07075.
* Acetoacetate <=> Acetoacetyl-CoA. Succinyl-CoA + Acetoacetate <=> Succinate + Acetoacetyl-CoA (R00410, EC 2.8.3.5). Catalysed by 3-oxoacid CoA-transferase subunit A: IAU67_07085; 3-oxoacid CoA-transferase subunit B: IAU67_07080.
* Succinate <=> Fumarate. Quinone + Succinate <=> Hydroquinone + Fumarate (R02164, EC 1.3.5.1). Catalysed by succinate dehydrogenase flavoprotein subunit: IAU67_09075; succinate dehydrogenase iron-sulfur subunit: IAU67_09070; succinate dehydrogenase cytochrome b subunit: IAU67_09080.
* Pyruvate => (S)-2-Acetolactate. (S)-2-Acetolactate + CO2 <=> 2 Pyruvate (R00226, EC 2.2.1.6). Catalysed by acetolactate synthase I/II/III large subunit: IAU67_05855; acetolactate synthase I/III small subunit: ilvN (IAU67_05850).
* (S)-2-Acetolactate => (R)-Acetoin. (S)-2-Acetolactate <=> (R)-Acetoin + CO2 (R02948, EC 4.1.1.5). Catalysed by acetolactate decarboxylase: budA (IAU67_00790).
* Crotonoyl-CoA <=> (S)-3-Hydroxybutanoyl-CoA. (S)-3-Hydroxybutanoyl-CoA <=> Crotonoyl-CoA + H2O (R03026, EC 4.2.1.17). Catalysed by enoyl-CoA hydratase: IAU67_01940; 3-hydroxyacyl-CoA dehydrogenase / enoyl-CoA hydratase / 3-hydroxybutyryl-CoA epimerase: IAU67_00810.
* (S)-3-Hydroxybutanoyl-CoA <=> Acetoacetyl-CoA. (S)-3-Hydroxybutanoyl-CoA + NAD+ <=> Acetoacetyl-CoA + NADH + H+ (R01975, EC 1.1.1.35). Catalysed by 3-hydroxyacyl-CoA dehydrogenase / enoyl-CoA hydratase / 3-hydroxybutyryl-CoA epimerase: IAU67_00810.
* (S)-3-Hydroxybutanoyl-CoA <=> Acetoacetyl-CoA. (S)-3-Hydroxybutanoyl-CoA + NADP+ <=> Acetoacetyl-CoA + NADPH + H+ (R01976, EC 1.1.1.157). Catalysed by 3-hydroxybutyryl-CoA dehydrogenase: IAU67_02810.
* (S)-3-Hydroxybutanoyl-CoA <=> (R)-3-Hydroxybutanoyl-CoA (R03276, EC 5.1.2.3). Catalysed by 3-hydroxyacyl-CoA dehydrogenase / enoyl-CoA hydratase / 3-hydroxybutyryl-CoA epimerase: IAU67_00810.
* Succinyl-CoA <=> Succinate. Succinyl-CoA + Acetate <=> Acetyl-CoA + Succinate (R10343, EC 2.8.3.18). Catalysed by succinyl-CoA:acetate CoA-transferase: IAU67_01895.

[Compounds on the reference map, across all species]
Pyruvate; Acetyl-CoA; L-Glutamate; 2-Oxoglutarate; Succinate; Succinyl-CoA; Fumarate; Methanol; Butanoyl-CoA; Acetoacetate; Acetone; Succinate semialdehyde; Butanoic acid; Acetoacetyl-CoA; 4-Aminobutanoate; (S)-3-Hydroxy-3-methylglutaryl-CoA; (R)-Malate; Diacetyl; (R)-Acetoin; Crotonoyl-CoA; 4-Hydroxybutanoic acid; (R)-3-Hydroxybutanoate; (S)-3-Hydroxybutanoyl-CoA; Maleic acid; Butanal; (S)-Acetoin; Propan-2-ol; Vinylacetyl-CoA; Glutaconyl-1-CoA; Butanoylphosphate; 2-Hydroxyglutarate; (R,R)-Butane-2,3-diol; (S,S)-Butane-2,3-diol; 2-Hydroxyglutaryl-CoA; (R)-3-Hydroxybutanoyl-CoA; (R)-3-((R)-3-Hydroxybutanoyloxy)butanoate; (S)-2-Acetolactate; 1-Butanol; Poly-beta-hydroxybutyrate; 3-Butynoate; 3-Butyn-1-al; 3-Butyn-1-ol; 4-Hydroxybutyryl-CoA; Methyl acetate; meso-2,3-Butanediol; Propane; Butane

This pathway is Butanoate metabolism - Corynebacterium zhongnanshanii.
KEGG pathway czo00650
Class: Metabolism > Carbohydrate metabolism

[Related pathways]
* Glycolysis / Gluconeogenesis; Citrate cycle (TCA cycle); Alanine, aspartate and glutamate metabolism; Arginine and proline metabolism; Pyruvate metabolism; Vitamin B6 metabolism
